Cagra.3501s0025 targets
Capsella grandiflora, PlantRegMap

Method: promoter scan with the factor's binding motif, no further support

Genes with the motif in their promoter (111):
Cagra.2374s0005 Cagra.0993s0098 Cagra.1036s0050 Cagra.15036s0039 Cagra.0448s0022 Cagra.1714s0005 Cagra.0666s0002 Cagra.0402s0055 Cagra.7993s0006 Cagra.0402s0016 Cagra.1517s0012 Cagra.0248s0121 Cagra.0007s0008 Cagra.4395s0186 Cagra.5641s0055 Cagra.9063s0002 Cagra.3527s0001 Cagra.7993s0005 Cagra.2310s0002 Cagra.2381s0013 Cagra.12501s0004 Cagra.21829s0001 Cagra.8005s0006 Cagra.0050s0121 Cagra.0824s0087
Cagra.1961s0073 Cagra.3166s0035 Cagra.2629s0004 Cagra.0578s0023 Cagra.0736s0011 Cagra.3126s0016 Cagra.4701s0008 Cagra.1225s0027 Cagra.1681s0024 Cagra.4239s0006 Cagra.4701s0009 Cagra.15036s0066 Cagra.5249s0013 Cagra.0897s0026 Cagra.1125s0011 Cagra.3782s0023 Cagra.7354s0014 Cagra.3346s0034 Cagra.4327s0009 Cagra.0596s0037 Cagra.13118s0001 Cagra.0380s0074 Cagra.1365s0037 Cagra.2231s0007 Cagra.2515s0009
Cagra.2261s0012 Cagra.4195s0005 Cagra.5118s0015 Cagra.2097s0020 Cagra.0769s0014 Cagra.13365s0001 Cagra.24333s0006 Cagra.4137s0025 Cagra.0448s0001 Cagra.1721s0006 Cagra.2197s0033 Cagra.5249s0012 Cagra.1125s0014 Cagra.3823s0020 Cagra.1378s0003 Cagra.24836s0001 Cagra.0090s0012 Cagra.17228s0001 Cagra.0753s0015 Cagra.2961s0005 Cagra.1225s0051 Cagra.0666s0005 Cagra.0268s0026 Cagra.5650s0018 Cagra.0062s0003
Cagra.1914s0001 Cagra.0228s0066 Cagra.6777s0022 Cagra.12326s0002 Cagra.0917s0085 Cagra.10304s0002 Cagra.1317s0054 Cagra.1317s0053 Cagra.3790s0003 Cagra.1517s0009 Cagra.6692s0003 Cagra.3545s0003 Cagra.0342s0056 Cagra.17470s0003 Cagra.5172s0003 Cagra.6845s0042 Cagra.0594s0011 Cagra.0570s0030 Cagra.5497s0010 Cagra.0909s0027 Cagra.3181s0016 Cagra.2961s0006 Cagra.0562s0013 Cagra.1597s0002 Cagra.2920s0007
Cagra.5118s0013 Cagra.1968s0099 Cagra.8111s0004 Cagra.2764s0001 Cagra.6594s0025 Cagra.5172s0002 Cagra.0434s0057 Cagra.2097s0010 Cagra.3823s0019 Cagra.10290s0002 Cagra.0917s0048
